# Glycosylphosphatidylinositol (GPI)-anchor biosynthesis - Rhinopithecus roxellana (golden snub-nosed monkey)
KEGG pathway rro00563
Organism: Rhinopithecus roxellana (golden snub-nosed monkey) (Eukaryotes > Animals > Mammals > Primates)
Genes are placed on KEGG's reference pathway by orthology. The organism may not use every step.
Class: Metabolism > Glycan biosynthesis and metabolism

Cell surface proteins can be attached to the cell membrane via the glycolipid structure called glycosylphosphatidylinositol (GPI) anchor. Hundreds of GPI-anchored proteins have been identified in many eukaryotes ranging from protozoa and fungi to mammals. All protein-linked GPI anchors share a common core structure, characterized by the substructure Man (a1-4) GlcN (a1-6) myo-inositol-1P-lipid. Biosynthesis of GPI anchors proceeds in three stages: (i) preassembly of a GPI precursor in the ER membrane, (ii) attachment of the GPI to the C-terminus of a newly synthesized protein in the lumen of the ER, and (iii) lipid remodeling and/or carbohydrate side-chain modifications in the ER and the Golgi. Defects of GPI anchor biosynthesis gene result in a genetic disorder, paroxysmal nocturnal hemoglobinuria.

GPI-anchor biosynthesis, core oligosaccharide (module M00065, complete in this genome)
1. 1-Phosphatidyl-D-myo-inositol => (GlcNAc)1 (Ino-P)1. UDP-N-acetyl-D-glucosamine + 1-Phosphatidyl-D-myo-inositol <=> UDP + G00143 (R05916, EC 2.4.1.198). Catalysed by phosphatidylinositol N-acetylglucosaminyltransferase subunit A: PIGA (104664533); phosphatidylinositol N-acetylglucosaminyltransferase subunit H: PIGH (104664976); phosphatidylinositol N-acetylglucosaminyltransferase subunit C: PIGC (104669595); phosphatidylinositol N-acetylglucosaminyltransferase subunit Q: PIGQ (104676952); phosphatidylinositol N-acetylglucosaminyltransferase subunit P: PIGP (104678834); dolichol phosphate-mannose biosynthesis regulatory protein: DPM2 (104665868); phosphatidylinositol N-acetylglucosaminyltransferase subunit Y: PIGY (104657158), 115899961.
2. (GlcNAc)1 (Ino-P)1 => (GlcN)1 (Ino-P)1. G00143 + H2O <=> G00144 + Acetate (R05917, EC 3.5.1.89). Catalysed by N-acetylglucosaminylphosphatidylinositol deacetylase: PIGL (104681437).
3. (GlcN)1 (Ino-P)1 => (GlcN)1 (Ino(acyl)-P)1. G00144 + Palmitoyl-CoA <=> G00145 + CoA (R05918, EC 2.3.-.-). Catalysed by glucosaminylphosphatidylinositol acyltransferase: PIGW (104673002).
4. (GlcN)1 (Ino(acyl)-P)1 => (GlcN)1 (Ino(acyl)-P)1 (Man)1. Dolichyl phosphate D-mannose + G00145 <=> Dolichyl phosphate + G00146 (R05919, EC 2.4.1.-). Catalysed by GPI mannosyltransferase 1 subunit M: PIGM (104660410); GPI mannosyltransferase 1 subunit X: PIGX (104676405).
5. (GlcN)1 (Ino(acyl)-P)1 (Man)1 <=> (GlcN)1 (Ino(acyl)-P)1 (Man)2. G00146 + Dolichyl phosphate D-mannose <=> G13128 + Dolichyl phosphate (R12350, EC 2.4.1.-). Catalysed by GPI mannosyltransferase 2: PIGV (104675743).
6. (GlcN)1 (Ino(acyl)-P)1 (Man)2 <=> (GlcN)1 (Ino(acyl)-P)1 (Man)2 (EtN)1 (P)1. G13128 + Phosphatidylethanolamine <=> G00148 + 1,2-Diacyl-sn-glycerol (R12351, EC 2.7.-.-). Catalysed by GPI ethanolamine phosphate transferase 1: PIGN (104682256).
7. (GlcN)1 (Ino(acyl)-P)1 (Man)2 (EtN)1 (P)1 => (GlcN)1 (Ino(acyl)-P)1 (Man)3 (EtN)1 (P)1. Dolichyl phosphate D-mannose + G00148 <=> Dolichyl phosphate + G00149 (R05922, EC 2.4.1.-). Catalysed by GPI mannosyltransferase 3: PIGB (104669558).
8. (GlcN)1 (Ino(acyl)-P)1 (Man)3 (EtN)1 (P)1 => (GlcN)1 (Ino(acyl)-P)1 (Man)3 (EtN)2 (P)2. Phosphatidylethanolamine + G00149 <=> 1,2-Diacyl-sn-glycerol + G13044 (R08107, EC 2.7.-.-). Catalysed by GPI ethanolamine phosphate transferase 2/3 subunit F: PIGF (104663178); GPI ethanolamine phosphate transferase 3 subunit O: PIGO (104680031).
9. (GlcN)1 (Ino(acyl)-P)1 (Man)3 (EtN)2 (P)2 => (GlcN)1 (Ino(acyl)-P)1 (Man)3 (EtN)3 (P)3. Phosphatidylethanolamine + G13044 <=> 1,2-Diacyl-sn-glycerol + G13152 (R12702, EC 2.7.-.-). Catalysed by GPI ethanolamine phosphate transferase 2/3 subunit F: PIGF; ethanolamine phosphate transferase 2 subunit G: PIGG (104671712).

GPI-anchor remodeling (module M00983, complete in this genome)
1. C22970 => C22971. C22970 + H2O <=> C22971 + Hexadecanoic acid (R13398, EC 3.-.-.-). Catalysed by GPI inositol-deacylase: PGAP1 (104676740).
2. C22971 => C22963. C22971 + H2O <=> C22963 + Ethanolamine phosphate (R13399, EC 3.1.-.-). Catalysed by ethanolamine phosphate phosphodiesterase: MPPE1 (104670248).
3. C22963 => C22964. C22963 + H2O <=> C22964 + Unsaturated fatty acid (R13394, EC 3.1.1.-). Catalysed by post-GPI attachment to proteins factor 3: PGAP3 (104674847).
4. C22964 => C22965. C22964 + Stearoyl-CoA <=> C22965 + CoA (R13396, EC 2.3.1.-). Catalysed by post-GPI attachment to proteins factor 2: PGAP2 (104659477).

Further reactions
* (GlcN)1 (Ino-P)1 => 6-(alpha-D-glucosaminyl)-1D-myo-inositol. G00144 + H2O <=> 6-(alpha-D-glucosaminyl)-1D-myo-inositol + Phosphatidate (R06623, EC 3.1.4.50). Catalysed by glycosylphosphatidylinositol phospholipase D: GPLD1 (104663891).
* Dolichyl phosphate D-mannose + (GlcN)1 (Ino(acyl)-P)1 (Man)3 (EtN)1 (P)1 => (GlcN)1 (Ino(acyl)-P)1 (Man)4 (EtN)1 (P)1. Dolichyl phosphate D-mannose + G00149 <=> Dolichyl phosphate + G00140 (R07129, EC 2.4.1.-). Catalysed by GPI mannosyltransferase 4: PIGZ (104676369).
* (GlcN)1 (Ino(acyl)-P)1 (Man)4 (EtN)1 (P)1 + Phosphatidylethanolamine => (GlcN)1 (Ino(acyl)-P)1 (Man)4 (EtN)2 (P)2. Phosphatidylethanolamine + G00140 <=> 1,2-Diacyl-sn-glycerol + G00141 (R05923, EC 2.7.-.-). Catalysed by GPI ethanolamine phosphate transferase 2/3 subunit F: PIGF; GPI ethanolamine phosphate transferase 3 subunit O: PIGO.
* (GlcN)1 (Ino(acyl)-P)1 (Man)4 (EtN)2 (P)2 + Phosphatidylethanolamine => (GlcN)1 (Ino(acyl)-P)1 (Man)4 (EtN)3 (P)3. Phosphatidylethanolamine + G00141 <=> 1,2-Diacyl-sn-glycerol + G00151 (R05924, EC 2.7.-.-). Catalysed by GPI ethanolamine phosphate transferase 2/3 subunit F: PIGF; ethanolamine phosphate transferase 2 subunit G: PIGG.
* C22972 => Hexadecanoic acid + C22966. C22972 + H2O <=> C22966 + Hexadecanoic acid (R12687, EC 3.-.-.-). Catalysed by GPI inositol-deacylase: PGAP1.
* C22966 => C22967. C22966 + H2O <=> C22967 + Unsaturated fatty acid (R13395, EC 3.1.1.-). Catalysed by post-GPI attachment to proteins factor 3: PGAP3.
* (GlcN)1 (Man)3 (EtN)2 (P)2 (protein)1 (Ino-P)1 => (GalNAc)1 (GlcN)1 (Man)3 (EtN)2 (P)2 (protein)1 (Ino-P)1. UDP-N-acetyl-D-galactosamine + G13046 <=> UDP + G13350 (R13390). Catalysed by post-GPI attachment to proteins factor 4: PGAP4 (104670802).
* (GalNAc)1 (GlcN)1 (Man)3 (EtN)2 (P)2 (protein)1 (Ino-P)1 => (Gal)1 (GalNAc)1 (GlcN)1 (Man)3 (EtN)2 (P)2 (protein)1 (Ino-P)1. UDP-D-galactose + G13350 <=> UDP + G13351 (R13391, EC 2.4.1.62). Catalysed by ganglioside galactosyltransferase: B3GALT4 (104657975).

Other genes on the map
* GPAA1 (104671688): GPI-anchor transamidase subunit GAA1 [K05289]
* PIGK (104668288): GPI-anchor transamidase subunit K [K05290]
* PIGS (104669375): GPI-anchor transamidase subunit S [K05291]
* PIGT (104678844): GPI-anchor transamidase subunit T [K05292]
* PIGU (104680510): GPI-anchor transamidase subunit U [K05293]

Modules complete in this genome
* GPI-anchor biosynthesis, core oligosaccharide (M00065)
* GPI-anchor remodeling (M00983)
